Pyridoxal 5'-phosphate salvage in Cereibacter changlensis JA139

Class: Cofactor metabolism. Proteins placed by automatic annotation (unreviewed entries).

Sub-pathway: pyridoxal 5'-phosphate from pyridoxine 5'-phosphate
Step 1 of 1: pyridoxal 5'-phosphate synthase (EC 1.4.3.5). Genes: pdxH (C5F48_19230, A0A2T4JQE2)
  pyridoxine 5'-phosphate + O2 = pyridoxal 5'-phosphate + H2O2 [RHEA:15149]
  pyridoxamine 5'-phosphate + O2 + H2O = pyridoxal 5'-phosphate + H2O2 + NH4(+) [RHEA:15817]
